Cyclic 2,3-diphosphoglycerate biosynthesis in Thermococcus radiotolerans

Class: Thermoadapter biosynthesis. Proteins placed by automatic annotation (unreviewed entries).

Sub-pathway: cyclic 2,3-diphosphoglycerate from 2-phospho-D-glycerate
Step 1 of 2: 2-phosphoglycerate kinase (EC 2.7.2.16). Genes: pgk2 (A3L10_02100, A0A2Z2N300)
  (2R)-2-phosphoglycerate + ATP = (2R)-2,3-bisphosphoglycerate + ADP + H(+) [RHEA:42408]
